A KEGG organism pathway
Organism: Solwaraspora sp. WMMA2056
The steps and any description are KEGG's general ones. This genome's genes are matched to them by orthology.
Only part of this genome's gene assignments is listed here.

[Reactions]
L-Methionine => S-Adenosyl-L-methionine. Orthophosphate + Diphosphate + S-Adenosyl-L-methionine <=> ATP + L-Methionine + H2O (R00177, EC 2.5.1.6). Catalysed by S-adenosylmethionine synthetase: metK (O7608_22805).

This pathway is Biosynthesis of various plant secondary metabolites - Solwaraspora sp. WMMA2056.
KEGG pathway solw00999
Class: Metabolism > Biosynthesis of other secondary metabolites
